Purine biosynthesis in Candidatus Nitrosomarinus catalina SPOT01

Genome GCF_002156965.1 (Nitrososphaerota); 17 of 20 orthologous groups present.

- PurF, Glutamine phosphoribosylpyrophosphate amidotransferase (COG0034; EC 2.4.2.14): NMSP_RS03560 (WP_086907482.1, 480 aa)
- PurD, Phosphoribosylamine-glycine ligase (COG0151; EC 6.3.4.13): NMSP_RS02445 (WP_086907288.1, 420 aa)
- PurN, Folate-dependent phosphoribosylglycinamide formyltransferase (COG0299; EC 2.1.2.2): NMSP_RS02470 (WP_086907290.1, 205 aa)
- PurU, Formyltetrahydrofolate hydrolase (COG0788; EC 3.5.1.10): NMSP_RS07170 (WP_086908424.1, 280 aa)
- PurL1, Phosphoribosylformylglycinamidine (FGAM) synthase, synthetase domain (COG0046; EC 6.3.5.3): NMSP_RS03555 (WP_086907481.1, 721 aa)
- PurL2, Phosphoribosylformylglycinamidine (FGAM) synthase, glutamine amidotransferase domain (COG0047; EC 6.3.5.3): NMSP_RS03550 (WP_086907480.1, 226 aa)
- PurS, Phosphoribosylformylglycinamidine (FGAM) synthase, PurS subunit (COG1828; EC 6.3.5.3): NMSP_RS03540 (WP_086907478.1, 86 aa)
- PurM, Phosphoribosylaminoimidazole (AIR) synthetase (COG0150; EC 6.3.3.1): NMSP_RS05195 (WP_086907767.1, 340 aa)
- PurK, Phosphoribosylaminoimidazole carboxylase (NCAIR synthetase) (COG0026; EC 6.3.4.18): NMSP_RS03870 (WP_086907540.1, 380 aa)
- PurE, Phosphoribosylcarboxyaminoimidazole (NCAIR) mutase (COG0041; EC 5.4.99.18): NMSP_RS05645 (WP_086907849.1, 191 aa)
- PurC, Phosphoribosylaminoimidazole-succinocarboxamide (SAICAR) synthase (COG0152; EC 6.3.2.6): NMSP_RS03570 (WP_086907484.1, 274 aa)
- PurB, Adenylosuccinate lyase (COG0015; EC 4.3.2.2): NMSP_RS01460 (WP_086908315.1, 453 aa)
- PurP, Phosphoribosylaminoimidazolecarboxamide-formate ligase (FAICAR synthetase) (COG1759; EC 6.3.4.23): NMSP_RS03495 (WP_086907469.1, 363 aa), NMSP_RS04085 (WP_086907574.1, 341 aa)
- PurA, Adenylosuccinate synthase (COG0104; EC 6.3.4.4): NMSP_RS01590 (WP_086908318.1, 333 aa)
- GuaB, IMP dehydrogenase/GMP reductase (COG0516; EC 1.1.1.205): NMSP_RS00925 (WP_086907044.1, 476 aa)
- GuaA1, GMP synthase, glutamine amidotransferase domain (COG0518; EC 6.3.5.2): NMSP_RS00345 (WP_086906946.1, 180 aa), NMSP_RS00905 (WP_086907040.1, 507 aa), NMSP_RS01875 (WP_086907198.1, 227 aa)
- GuaA2, GMP synthase, PP-ATPase domain/subunit (COG0519; EC 6.3.5.2): NMSP_RS00905 (WP_086907040.1, 507 aa)
Not found in this genome: PurT (COG0027), PurH (COG0138), PurO (COG3363)
